Organism: Triticum turgidum
Source: MapMan bin assignment (PLAZA 5.0)

Genes assigned to this bin (2):
- TRITD1Bv1G196050
- TRITD1Av1G204760

MapMan bin: Chromatin organisation > post-translational histone modification > histone acetylation > NuA4 histone acetyltransferase complex > module shared with NuA4/SWR1 complexes > recruitment factor component SWC4
Identifier: 12.3.1.1.5.3
Parent bin: Chromatin organisation > post-translational histone modification > histone acetylation > NuA4 histone acetyltransferase complex > module shared with NuA4/SWR1 complexes
